Haecon_GEMv03 (haecon-GEM): Sphingolipid metabolism
Organism: Haemonchus contortus
59 reactions and 47 genes.

1. acyl-CoA:sphingosine N-acyltransferase, EC 3.5.1.23
   ceramide pool + CoA + H+ → sphingosine + acyl-CoA pool  (Golgi apparatus)
   Genes: V3C99_001490 or V3C99_006110
   Evidence: PMID 16940153

2. Palmitoyl-CoA:L-serine C-palmitoyltransferase (decarboxylating), EC 2.3.1.50
   H+ + palmitoyl-CoA + serine → 3-dehydrosphinganine + CO2 + CoA  (cytosol)
   Genes: V3C99_011675 and V3C99_014944
   Evidence: PMID 17023427, 9363775, 17331073, 11242114, 10722674, 12704216, 1317856

3. Sphinganine:NADP+ 3-oxidoreductase, EC 1.1.1.102
   3-dehydrosphinganine + H+ + NADPH → NADP+ + sphinganine  (cytosol)
   Genes: V3C99_010050
   Evidence: PMID 15328338, 1317856

4. MAR00750, EC 2.3.1.24
   sphinganine + acyl-CoA pool → CoA + dihydroceramide pool + H+  (cytosol)
   Genes: V3C99_005288 or V3C99_007732 or V3C99_018949
   Evidence: PMID 16793762, 16100120, 18165233, 1317856, 9655376

5. dihydroceramide,ferrocytochrome b5:oxygen oxidoreductase (C4-hydroxylating), EC 1.14.-.-
   dihydroceramide pool + H+ + NADPH + O2 → H2O + NADP+ + phytoceramide pool  (cytosol)
   Genes: V3C99_010437
   Evidence: PMID 15063729

6. Phytoceramide amidohydrolase, EC 3.5.1.23
   H2O + phytoceramide pool → phytosphingosine + fatty acid pool  (cytosol)
   Genes: V3C99_001490 or V3C99_006110
   Evidence: PMID 11356846

7. N-acylsphingosine amidohydrolase, EC 3.5.1.23
   dihydroceramide pool + H2O ⇌ sphinganine + fatty acid pool  (cytosol)
   Genes: V3C99_001490 or V3C99_006110
   Evidence: PMID 12133002, 4475632, 5810070

8. MAR00754, EC 1.14.-.-
   dihydroceramide pool + H+ + NADPH + O2 → ceramide pool + 2 H2O + NADP+  (cytosol)
   Genes: V3C99_010437
   Evidence: PMID 11937514, 9188692, 16137923, 9312549, 9677340, 8449895, 10880336, 10722759

9. acyl-CoA:sphingosine N-acyltransferase, EC 2.3.1.24
   ceramide pool + CoA + H+ → sphingosine + acyl-CoA pool  (cytosol)
   Genes: V3C99_005288 or V3C99_007732 or V3C99_018949
   Evidence: PMID 17713573, 1317856, 9655376

10. ATP:ceramide 1-phosphotransferase, EC 2.7.1.138
   ATP + ceramide pool → ADP + ceramide-1P pool + H+  (cytosol)
   Genes: V3C99_005103
   Evidence: PMID 11956206

11. 3-sn-phosphatidate phosphohydrolase, EC 3.1.3.4
   ceramide-1P pool + H2O → ceramide pool + Pi  (cytosol)
   Genes: V3C99_014798
   Evidence: PMID 8403799

12. UDP-glucose:N-acylsphingosine D-glucosyltransferase, EC 2.4.1.80
   ceramide pool + UDP-glucose → glucosylceramide pool + H+ + UDP  (cytosol)
   Genes: V3C99_012481
   Evidence: PMID 10856719

13. D-Glucosyl-N-acylsphingosine glucohydrolase, EC 3.2.1.45
   glucosylceramide pool + H2O → ceramide pool + glucose  (cytosol)
   Genes: V3C99_005471 or V3C99_007956 or V3C99_009070
   Evidence: PMID 12133002, 4475632, 5810070

14. Ceramide Diffusion
   ceramide pool [extracellular] ⇌ ceramide pool [cytosol]

15. MAR08219
   dihydroceramide pool + NADP+ → ceramide pool + H+ + NADPH  (cytosol)
   Genes: V3C99_010437

16. MAR08220
   dihydroceramide pool + FAD → ceramide pool + FADH2  (cytosol)
   Genes: V3C99_010437

17. MAR03238
   dihydroceramide pool + H+ + NADH + O2 → ceramide pool + 2 H2O + NAD+  (cytosol)
   Evidence: PMID 10722759, 10880336, 11937514, 8449895

18. Sphingolipid C-4 Hydroxylase (Des2)
   dihydroceramide pool + H+ + NADPH + O2 → H2O + NADP+ + Phytoceramide  (cytosol)
   Genes: V3C99_010437

19. MAR00763, EC 2.7.8.3
   CDP-choline + ceramide pool ⇌ CMP + H+ + SM pool  (endoplasmic reticulum)
   Evidence: PMID 10856719, 13610834

20. 3-sn-phosphatidate phosphohydrolase, EC 3.1.3.4
   H2O + sphingosine-1-phosphate → Pi + sphingosine  (cytosol)
   Genes: V3C99_014798
   Evidence: PMID 9705349

21. sphingosine-1-phosphate palmitaldehyde-lyase (phosphoethanolamine-forming), EC 4.1.2.27
   sphingosine-1-phosphate → ethanolamine-phosphate + hexadecenal  (cytosol)
   Genes: V3C99_007569
   Evidence: PMID 18558101, 11018465, 2061324, 5432798

22. Sphinganine-1-phosphate pamlmitaldehyde-lyase, EC 4.1.2.27
   ethanolamine-phosphate + hexadecanal → sphinganine-1-phosphate  (cytosol)
   Genes: V3C99_007569
   Evidence: PMID 8558101, 11018465, 2061324, 5432798

23. 3-sn-phosphatidate phosphohydrolase, EC 3.1.3.4
   H2O + sphinganine-1-phosphate → Pi + sphinganine  (cytosol)
   Genes: V3C99_014798
   Evidence: PMID 12411432, 12815058, 7575445

24. hexadecanal:NADP+ delta2-oxidoreductase, EC 1.3.1.27
   H+ + hexadecenal + NADPH → hexadecanal + NADP+  (cytosol)

25. Sphingomyelin cholinephosphohydrolase, EC 3.1.4.12
   H2O + SM pool → ceramide pool + H+ + phosphocholine  (cytosol)
   Genes: V3C99_004740 or V3C99_004774 or V3C99_007158 or V3C99_007502 or V3C99_009936 or V3C99_009939
   Evidence: PMID 10823942, 12885774, 37279

26. MAR08149, EC 2.4.1.79
   globotriaosylceramide + UDP-N-acetyl-D-galactosamine → globoside + H+ + UDP  (Golgi apparatus)
   Genes: V3C99_014280 or V3C99_014509

27. MAR08150, EC 2.4.1.-
   globoside + UDP-galactose → galactosylgloboside + H+ + UDP  (Golgi apparatus)
   Genes: V3C99_014280 or V3C99_014509

28. MAR08197
   beta-GalNAc-globoside + H+ + UDP → globoside + UDP-N-acetyl-D-galactosamine  (lysosome)

29. MAR08201, EC 3.2.1.49
   alpha-GalNAc-globoside + H+ + UDP → globoside + UDP-N-acetyl-D-galactosamine  (lysosome)
   Genes: V3C99_013833 or V3C99_019109

30. beta-D-Galactosyl-1,4-beta-D-glucosylceramide galactohydrolase, EC 3.2.1.23
   H2O + LacCer pool → galactose + glucosylceramide pool  (lysosome)
   Genes: V3C99_008085 and V3C99_017083

31. MAR08209
   H2O + sulfatide galactocerebroside → D-galactosyl-N-acylsphingosine + H+ + sulfate  (lysosome)
   Genes: V3C99_011419 or V3C99_014604 or V3C99_014609

32. N-Acylsphingosine amidohydrolase
   ceramide pool + H2O → sphingosine + fatty acid pool  (lysosome)
   Genes: V3C99_006110

33. Digalactosylceramide galactohydrolase, EC 3.2.1.22
   digalactosylceramide + H2O → D-galactosyl-N-acylsphingosine + galactose  (lysosome)
   Genes: V3C99_019109

34. MAR08224
   acetyl-CoA + GD3 → 9-O-acetylated-GD3 + CoA  (cytosol)
   Genes: V3C99_013341

35. MAR08226
   acetyl-CoA + GD3 → 9-O-acetylated-GD3 + CoA  (Golgi apparatus)
   Genes: V3C99_013341

36. MAR08227
   acetyl-CoA + GT3 → 9-O-acetylated-GT3 + CoA  (cytosol)
   Genes: V3C99_013341

37. MAR08228
   acetyl-CoA + GT3 → 9-O-acetylated-GT3 + CoA  (Golgi apparatus)
   Genes: V3C99_013341

38. Sphinganine-1-phosphate pamlmitaldehyde-lyase, EC 4.1.2.27
   sphinganine-1-phosphate → ethanolamine-phosphate + hexadecanal  (endoplasmic reticulum)
   Genes: V3C99_007569

39. MAR08238, EC 4.1.2.27
   H2O + sphingosine-1-phosphate → ethanolamine-phosphate + H+ + palmitate  (endoplasmic reticulum)
   Genes: V3C99_007569

40. MAR08245
   H2O + SM pool → sphingosylphosphorylcholine + fatty acid pool  (cytosol)

41. MAR08246, EC 3.1.4.12
   H2O + sphingosylphosphorylcholine → H+ + phosphocholine + sphingosine  (cytosol)
   Genes: V3C99_004740 or V3C99_004774 or V3C99_007158 or V3C99_007502 or V3C99_009936 or V3C99_009939

42. UDP-glucose:N-acylsphingosine D-glucosyltransferase, EC 2.4.1.80
   ceramide pool + UDP-glucose → glucosylceramide pool + H+ + UDP  (endoplasmic reticulum)
   Genes: V3C99_012481

43. UDP-alpha-D-galactose:beta-D-glucosyl-(1<->1)-ceramide 4-beta-D-galactosyltransferase, EC 2.4.1.-
   glucosylceramide pool + UDP-galactose → H+ + LacCer pool + UDP  (endoplasmic reticulum)
   Genes: V3C99_000313 or V3C99_001174 or V3C99_001596 or V3C99_002188 or V3C99_005916 or V3C99_006128 or V3C99_006206 or V3C99_011275 or V3C99_014280 or V3C99_014509 or V3C99_014928 or V3C99_016014 or V3C99_016015 or V3C99_016414 or V3C99_019188
   Evidence: PMID 10856719

44. Beta-Galactosidase, Plasma Membrane
   H2O + Galactosyl Glucosyl Ceramide → galactose + glucosylceramide pool  (extracellular)
   Genes: V3C99_008085

45. MAR00766, EC 3.2.1.23
   galactose + glucosylceramide pool → H2O + LacCer pool  (extracellular)
   Genes: V3C99_008085
   Evidence: PMID 12133002, 4475632, 5810070

46. Beta-Glucosidase, Plasma Membrane (Gba2)
   glucosylceramide pool + H2O → glucose + ceramide pool  (extracellular)
   Genes: V3C99_005471

47. Beta-Galactosidase, Lysosomal
   H2O + Ganglioside Gm1 → galactose + GM2  (lysosome)
   Genes: V3C99_008085

48. Hexosaminidase A, Lysosomal
   GM2 + H2O → GM3 + N-acetylgalactosamine  (lysosome)
   Genes: V3C99_014236 or V3C99_014237

49. Sialidase, Lysosomal (Neu1)
   GM3 + H2O → N-acetylneuraminate + Galactosyl Glucosyl Ceramide  (lysosome)
   Genes: V3C99_008085

50. Beta-Galactosidase, Lysosomal
   H2O + GA1 → galactose + GA2  (lysosome)
   Genes: V3C99_008085

51. Hexosaminidase A;Lysosomal Or Hexosaminidase B;Lysosomal
   H2O + GA2 → N-acetylgalactosamine + Galactosyl Glucosyl Ceramide  (lysosome)
   Genes: V3C99_014236 or V3C99_014237

52. Beta-Galactosidase, Lysosomal
   H2O + GD1b → galactose + GD2  (lysosome)
   Genes: V3C99_008085

53. Hexosaminidase A, Lysosomal
   H2O + GD2 → N-acetylgalactosamine + GD3  (lysosome)
   Genes: V3C99_014236 or V3C99_014237

54. Beta-Galactosidase Lysosomal
   H2O + GM1alpha → galactose + GM2alpha  (lysosome)
   Genes: V3C99_008085

55. Alpha-Galactosidase, Lysosomal
   globotriaosylceramide + H2O → galactose + Galactosyl Glucosyl Ceramide  (lysosome)
   Genes: V3C99_019109

56. Hexosaminidase A, Plasma Membrane
   H2O + GM2 → N-acetylgalactosamine + GM3  (extracellular)
   Genes: V3C99_014236 or V3C99_014237

57. Sialidase, Plasma Membrane (Neu3)
   GD1c + H2O → N-acetylneuraminate + GM1b  (extracellular)

58. Sphingomyelin Synthase
   ceramide pool + PC-LD pool → SM pool + 1,2-diacylglycerol-LD-PC pool  (nucleus)

59. Sphingosine-1-Phosphate Lyase 1 (Phytosphingosine-1-Phosphate, Cytosol)
   Phytosphingosine-1-Phosphate → ethanolamine-phosphate + 2-Hydroxyhexadecanal  (cytosol)

Genes: V3C99_010437, V3C99_001490, V3C99_006110, V3C99_011675, V3C99_014944, V3C99_010050, V3C99_014798, V3C99_007569, V3C99_005288, V3C99_007732, V3C99_018949, V3C99_005103, V3C99_012481, V3C99_005471, V3C99_007956, V3C99_009070, V3C99_000313, V3C99_001174, V3C99_001596, V3C99_002188, V3C99_005916, V3C99_006128, V3C99_006206, V3C99_011275, V3C99_014280, V3C99_014509, V3C99_014928, V3C99_016014, V3C99_016015, V3C99_016414, V3C99_019188, V3C99_008085, V3C99_004740, V3C99_004774, V3C99_007158, V3C99_007502, V3C99_009936, V3C99_009939, V3C99_013833, V3C99_019109, V3C99_017083, V3C99_011419, V3C99_014604, V3C99_014609, V3C99_013341, V3C99_014236, V3C99_014237